Organism: Syntrophothermus lipocalidus DSM 12680. Proteins placed by automatic annotation (unreviewed entries).

Other members. Genes: lspA (Slip_0835, D7CLN0)

Pathway: lipoprotein biosynthesis (signal peptide cleavage) (protein modification) in Syntrophothermus lipocalidus DSM 12680.
